Two-component system - Sulfitobacter mediterraneus
KEGG pathway smed02020
Organism: Sulfitobacter mediterraneus (Prokaryotes > Bacteria > Alphaproteobacteria > Sulfitobacter)
The steps and any description are KEGG's general ones. This genome's genes are matched to them by orthology.
Class: Environmental Information Processing > Signal transduction

Interactions and regulation (reference wiring, genes placed by orthology)
* Orthophosphate is linked to JNX03_04665 [phoR] (relation type not given).
* JNX03_04665 [phoR] activates phoB by phosphorylation.
* JNX03_03490 [narL] induces expression of JNX03_10195 [narG], narH, narJ and narI.
* Potassium cation is linked to JNX03_05265 [envZ] (relation type not given).
* JNX03_05265 [envZ] activates JNX03_12805 [ompR] by phosphorylation.
* JNX03_02390 [tctE] activates JNX03_02395 [tctD] by phosphorylation.
* JNX03_02395 [tctD] induces expression of JNX03_02410 [tctA]/JNX03_08205 [tctA]/JNX03_18425 [tctA], JNX03_02405 [tctB] and JNX03_02400 [tctC]/JNX03_18415 [tctC].
* JNX03_15395 [glnD] activates JNX03_02085 [glnB]/JNX03_12155 [glnB].
* JNX03_02085 [glnB]/JNX03_12155 [glnB] activates JNX03_04060 [glnL].
* JNX03_04060 [glnL] activates JNX03_04065 [glnG] by phosphorylation.
* JNX03_04065 [glnG] induces expression of glnA group (glnA, JNX03_02245 [glnA], JNX03_07405 [glnA], JNX03_07415 [glnA], JNX03_16665 [glnA]).
* Nitrogen is linked to JNX03_04060 [glnL] and JNX03_04070 [ntrY] (relation type not given).
* JNX03_04070 [ntrY] activates JNX03_04075 [ntrX] by phosphorylation.
* Succinate/(S)-Malate/L-Aspartate is linked to JNX03_03255 [dctB]/JNX03_05155 [dctB] (relation type not given).
* JNX03_03255 [dctB]/JNX03_05155 [dctB] activates JNX03_03260 [dctD] by phosphorylation.
* JNX03_10935 [chvG] activates JNX03_10940 [chvI] by phosphorylation.
* The complex of JNX03_04945 [cheA] + JNX03_01115 [mcp] group (JNX03_01115 [mcp], JNX03_03735 [mcp], JNX03_03875 [mcp], JNX03_05070 [mcp], JNX03_05250 [mcp], JNX03_16915 [mcp]) + JNX03_04950 [cheW] activates JNX03_04940 [cheY]/JNX03_04960 [cheY] and JNX03_04975 [cheB] by phosphorylation.
* JNX03_04975 [cheB] inhibits JNX03_01115 [mcp] group by demethylation.
* JNX03_04955 [cheR] activates JNX03_01115 [mcp] group by methylation.
* JNX03_04365 [cckA] activates JNX03_04580 [chpT] by phosphorylation.
* JNX03_04580 [chpT] activates JNX03_03860 [ctrA]/JNX03_20435 [ctrA] by phosphorylation.
* JNX03_07290 [pleD] is linked to 3',5'-Cyclic diGMP (relation type not given).
* JNX03_13580 [regB] activates JNX03_13590 [regA] by phosphorylation.
* JNX03_13590 [regA] induces expression of JNX03_10235 [CYC] group (JNX03_10235 [CYC], JNX03_11525 [CYC], JNX03_16565 [CYC], JNX03_19530 [CYC]), petA, JNX03_12735 [CYTB], JNX03_12730 [CYC1], ccoN, ccoO, JNX03_02475 [ccoQ] and ccoP.

Genes
* JNX03_04665: two-component sensor histidine kinase [K07636; EC 2.7.13.3]
* phoB (JNX03_04635): phosphate regulon transcriptional regulator PhoB [K07657]
* JNX03_04660: substrate-binding domain-containing protein [K02040]
* JNX03_13210: substrate-binding domain-containing protein [K02040]
* JNX03_05265: HAMP domain-containing protein [K07638; EC 2.7.13.3]
* JNX03_12805: response regulator [K07659]
* JNX03_06950: DegQ family serine endoprotease [K04771; EC 3.4.21.107]
* JNX03_19360: efflux RND transporter periplasmic adaptor subunit [K07798]
* JNX03_02045: flagellar protein [K02406]
* JNX03_19985: flagellar protein [K02406]
* motA (JNX03_20125): flagellar motor stator protein MotA [K02556]
* JNX03_02390: sensor histidine kinase N-terminal domain-containing protein [K07649; EC 2.7.13.3]
* JNX03_02395: response regulator transcription factor [K07774]
* JNX03_02410: tripartite tricarboxylate transporter permease [K07793]
* JNX03_08205: tripartite tricarboxylate transporter permease [K07793]
* JNX03_18425: tripartite tricarboxylate transporter permease [K07793]
* JNX03_02405: tripartite tricarboxylate transporter TctB family protein [K07794]
* JNX03_02400: tripartite tricarboxylate transporter substrate binding protein [K07795]
* JNX03_18415: tripartite tricarboxylate transporter substrate binding protein [K07795]
* JNX03_04230: COX15/CtaA family protein [K02259; EC 1.17.99.9]
* dnaA (JNX03_13935): chromosomal replication initiator protein DnaA [K02313]
* JNX03_10935: sensor histidine kinase [K14980; EC 2.7.13.3]
* JNX03_10940: response regulator transcription factor [K14981]
* JNX03_03490: response regulator transcription factor [K07684]
* JNX03_10195: nitrate reductase subunit alpha [K00370; EC 1.7.5.1, 1.7.99.-]
* narH (JNX03_10190): nitrate reductase subunit beta [K00371; EC 1.7.5.1, 1.7.99.-]
* narI (JNX03_10180): respiratory nitrate reductase subunit gamma [K00374; EC 1.7.5.1, 1.7.99.-]
* narJ (JNX03_10185): nitrate reductase molybdenum cofactor assembly chaperone [K00373]
* JNX03_08490: fatty acid desaturase [K10255; EC 1.14.19.23, 1.14.19.45]
* JNX03_00345: hypothetical protein [K02651]
* JNX03_00350: hypothetical protein [K02651]
* cpaB (JNX03_00340): Flp pilus assembly protein CpaB [K02279]
* JNX03_00335: type II and III secretion system protein family protein [K02280]
* JNX03_00325: AAA family ATPase [K02282]
* JNX03_00320: CpaF family protein [K02283; EC 7.4.2.8]
* JNX03_00315: type II secretion system F family protein [K12510]
* JNX03_00310: type II secretion system F family protein [K12511]
* JNX03_15395: [protein-PII] uridylyltransferase [K00990; EC 2.7.7.59]
* JNX03_02085: P-II family nitrogen regulator [K04751]
* JNX03_12155: P-II family nitrogen regulator [K04751]
* JNX03_04060: PAS domain-containing protein [K07708; EC 2.7.13.3]
* JNX03_04065: response regulator [K07712]
* glnA (JNX03_02080): type I glutamate--ammonia ligase [K01915; EC 6.3.1.2]
* JNX03_02245: glutamine synthetase [K01915; EC 6.3.1.2]
* JNX03_07405: glutamine synthetase [K01915; EC 6.3.1.2]
* JNX03_07415: glutamine synthetase [K01915; EC 6.3.1.2]
* JNX03_16665: glutamine synthetase [K01915; EC 6.3.1.2]
* JNX03_04070: PAS domain-containing sensor histidine kinase [K13598; EC 2.7.13.3]
* JNX03_04075: sigma-54-dependent Fis family transcriptional regulator [K13599]
* JNX03_17185: CoA transferase subunit A [K01034; EC 2.8.3.8, 2.8.3.9]
* JNX03_09310: acetyl-CoA C-acetyltransferase [K00626; EC 2.3.1.9]
* JNX03_09785: acetyl-CoA C-acetyltransferase [K00626; EC 2.3.1.9]
* JNX03_11625: thiolase family protein [K00626; EC 2.3.1.9]
* JNX03_13965: acetyl-CoA C-acyltransferase family protein [K00626; EC 2.3.1.9]
* JNX03_14870: acetyl-CoA C-acyltransferase [K00626; EC 2.3.1.9]
* JNX03_03255: sensor histidine kinase [K10125; EC 2.7.13.3]
* JNX03_05155: sensor histidine kinase [K10125; EC 2.7.13.3]
* JNX03_03260: sigma-54-dependent Fis family transcriptional regulator [K10126]
* JNX03_04955: protein-glutamate O-methyltransferase CheR [K00575; EC 2.1.1.80]
* JNX03_01115: HAMP domain-containing protein [K03406]
* JNX03_03735: PAS domain-containing protein [K03406]
* JNX03_03875: chemotaxis protein [K03406]
* JNX03_05070: HAMP domain-containing protein [K03406]
* JNX03_05250: methyl-accepting chemotaxis protein [K03406]
* JNX03_16915: HAMP domain-containing protein [K03406]
* JNX03_04950: purine-binding chemotaxis protein CheW [K03408]
* JNX03_04945: chemotaxis protein CheA [K03407; EC 2.7.13.3]
* JNX03_04940: response regulator [K03413]
* JNX03_04960: response regulator [K03413]
* JNX03_04975: chemotaxis protein CheB [K03412; EC 3.1.1.61, 3.5.1.44]
* JNX03_07290: diguanylate cyclase [K02488; EC 2.7.7.65]
* JNX03_04365: response regulator [K13587; EC 2.7.13.3]
* JNX03_04580: histidine phosphotransferase [K13588]
* JNX03_03860: response regulator transcription factor [K13584]
* JNX03_20435: response regulator transcription factor [K13584]
* JNX03_01775: C4-dicarboxylate TRAP transporter substrate-binding protein [K11688]
* JNX03_03265: DctP family TRAP transporter solute-binding subunit [K11688]
* JNX03_03500: TRAP transporter substrate-binding protein [K11688]
* JNX03_08690: C4-dicarboxylate TRAP transporter substrate-binding protein [K11688]
* JNX03_11440: TRAP transporter substrate-binding protein [K11688]
* JNX03_12475: TRAP transporter substrate-binding protein [K11688]
* JNX03_12530: TRAP transporter substrate-binding protein [K11688]
* JNX03_12565: TRAP transporter substrate-binding protein [K11688]
* dctP (JNX03_16670): TRAP transporter substrate-binding protein DctP [K11688]
* JNX03_18380: C4-dicarboxylate TRAP transporter substrate-binding protein [K11688]
* JNX03_19195: TRAP transporter substrate-binding protein [K11688]
* JNX03_01780: TRAP transporter small permease [K11689]
* JNX03_03270: TRAP transporter small permease [K11689]
* JNX03_08685: TRAP transporter small permease subunit [K11689]
* JNX03_11435: TRAP transporter small permease [K11689]
* JNX03_12470: TRAP transporter small permease [K11689]
* JNX03_12540: TRAP transporter small permease [K11689]
* JNX03_12570: TRAP transporter small permease [K11689]
* JNX03_16680: TRAP transporter small permease subunit [K11689]
* JNX03_18375: TRAP transporter small permease [K11689]
* JNX03_18805: TRAP transporter small permease subunit [K11689]
* JNX03_19200: TRAP transporter small permease [K11689]
* JNX03_01785: TRAP transporter large permease [K11690]
* JNX03_03275: TRAP transporter large permease [K11690]
* JNX03_08680: TRAP transporter large permease subunit [K11690]
* JNX03_11430: TRAP transporter large permease [K11690]
* JNX03_12465: TRAP transporter large permease subunit [K11690]
* JNX03_12535: TRAP transporter large permease [K11690]
* JNX03_12560: TRAP transporter large permease [K11690]
* JNX03_16675: TRAP transporter large permease subunit [K11690]
* JNX03_18370: TRAP transporter large permease [K11690]
* JNX03_19205: TRAP transporter large permease [K11690]
* JNX03_06620: glutaminase [K01425; EC 3.5.1.2]
* JNX03_13580: ActS/PrrB/RegB family redox-sensitive histidine kinase [K15011; EC 2.7.13.3]
* JNX03_13590: ActR/PrrA/RegA family redox response regulator transcription factor [K15012]
* petA (JNX03_12740): ubiquinol-cytochrome c reductase iron-sulfur subunit [K00411; EC 7.1.1.8]
* petA (JNX03_19315): ubiquinol-cytochrome c reductase iron-sulfur subunit [K00411; EC 7.1.1.8]
* JNX03_12735: cytochrome b N-terminal domain-containing protein [K00412]
* JNX03_12730: cytochrome c1 [K00413]
* JNX03_10235: c-type cytochrome [K08738]
* JNX03_11525: cytochrome c family protein [K08738]
* JNX03_16565: c-type cytochrome [K08738]
* JNX03_19530: c-type cytochrome [K08738]
* ccoN (JNX03_02485): cytochrome-c oxidase, cbb3-type subunit I [K00404; EC 7.1.1.9]
* ccoO (JNX03_02480): cytochrome-c oxidase, cbb3-type subunit II [K00405]
* JNX03_02475: cbb3-type cytochrome c oxidase subunit 3 [K00407]
* ccoP (JNX03_02470): cytochrome-c oxidase, cbb3-type subunit III [K00406]
* JNX03_00830: TolC family outer membrane protein [K12340]
* JNX03_01315: polysaccharide biosynthesis/export family protein [K01991]
* JNX03_16425: acetyl-CoA C-acyltransferase [K00626; EC 2.3.1.9]
